# Nutrient uptake > sulfur assimilation > sulfate assimilation > Fd-dependent sulfite reductase (SIR)

Organism: Brachypodium distachyon
Source: MapMan bin assignment (PLAZA 5.0)

Genes assigned to this bin (1):
- LOC100821707 (sulfite reductase [ferredoxin], chloroplastic)

Identifier: 25.2.1.4
Parent bin: Nutrient uptake > sulfur assimilation > sulfate assimilation
